Organism: Caenispirillum salinarum AK4. Proteins placed by automatic annotation (unreviewed entries).

Sub-pathway: sulfite from sulfate
Step 1 of 3: sulfate adenylyltransferase (EC 2.7.7.4). Genes: cysD (C882_2141, K9GP42)
  sulfate + ATP + H(+) = adenosine 5'-phosphosulfate + diphosphate [RHEA:18133]
Step 1 of 3: sulfate adenylyltransferase (EC 2.7.7.4); adenylyl-sulfate kinase (EC 2.7.1.25). Genes: cysC (C882_2140, K9HDU0)
  sulfate + ATP + H(+) = adenosine 5'-phosphosulfate + diphosphate [RHEA:18133]
  adenosine 5'-phosphosulfate + ATP = 3'-phosphoadenylyl sulfate + ADP + H(+) [RHEA:24152]

Pathway: hydrogen sulfide biosynthesis (sulfur metabolism) in Caenispirillum salinarum AK4.
